Protein lipoylation via exogenous pathway in Peptococcus niger

Class: Protein modification. Proteins placed by automatic annotation (unreviewed entries).

Sub-pathway: protein N(6)-(lipoyl)lysine from lipoate
Step 1 of 2: lipoate--protein ligase (EC 6.3.1.20). Genes: SAMN04489866_11516 (A0A1G6ZSC0)
  L-lysyl-[lipoyl-carrier protein] + (R)-lipoate + ATP = N(6)-[(R)-lipoyl]-L-lysyl-[lipoyl-carrier protein] + AMP + diphosphate + H(+) [RHEA:49288]

Not placed at a step:
Other members. Genes: SAMN04489866_11513 (A0A1G6ZRQ5)
